Drug metabolism in Haemonchus contortus (part 2 of 4)
Subsystem of Haecon_GEMv03 (haecon-GEM), a genome-scale metabolic model of Haemonchus contortus. It holds 531 reactions and 30 genes.

135. oxidation of pitavastatin to pitavastatin-M3 in hepatocytes (MAR12817), EC 1.14.13.-
   O2 + pitavastatin -> 2 H2O + pitavastatin-M3  (endoplasmic reticulum)
   Genes: V3C99_008127
   Evidence: PMID 12519692, 10077432

136. PTVSTM3itr (MAR12978)
   pitavastatin-M3 [cytosol] <-> pitavastatin-M3 [endoplasmic reticulum]

137. PTVSTLACitr (MAR12974)
   pitavastatin-lactone [endoplasmic reticulum] <-> pitavastatin-lactone [cytosol]

138. exit of pravastatin-lactone into hepatic vein (MAR12814)
   pitavastatin-lactone [cytosol] <-> pitavastatin-lactone [extracellular]
   Evidence: PMID 12519692, 22356292

139. uptake of torasemide into enterocytes via diffusion (MAR12868)
   Torasemide [extracellular] <-> Torasemide [cytosol]

140. TMDitr (MAR12986)
   Torasemide [cytosol] <-> Torasemide [endoplasmic reticulum]

141. hydroxylation of torasemide to torasemide-M3 in hepatocytes (MAR12862)
   H+ + NADPH + O2 + Torasemide -> H2O + NADP+ + Torasemide-M3  (endoplasmic reticulum)
   Evidence: PMID 7891318, 9474471, 15592327, 16969365, 19442083

142. TMDM3itr (MAR12988)
   Torasemide-M3 [cytosol] <-> Torasemide-M3 [endoplasmic reticulum]

143. efflux of losartan by P-gp from the enterocytes into lumen (MAR12760), EC 3.6.3.44
   ATP [cytosol] + H2O [cytosol] + Losartan [cytosol] -> ADP [cytosol] + H+ [cytosol] + Pi [cytosol] + Losartan [extracellular]
   Genes: V3C99_006669 or V3C99_010198
   Evidence: PMID 20103563

144. uptake of losartan via diffusion into enterocytes (MAR12773)
   Losartan [extracellular] <-> Losartan [cytosol]
   Evidence: PMID 10725273, 18824524

145. LSTNitr (MAR12959)
   Losartan [cytosol] <-> Losartan [endoplasmic reticulum]

146. oxidation of losartan to active metabolite EXP3174 (M6) in hepatocytes (MAR12756), EC 1.14.13.-
   O2 + Losartan -> H+ + H2O + Losartan-E3174/ losartan-M6  (endoplasmic reticulum)
   Genes: V3C99_008127
   Evidence: PMID 16029066, 7736913, 1352222, 8529329, 7736926, 11408373

147. glucuronidation of losartan-M6 to losartan-M4 in hepatocytes (MAR12765)
   UDP-glucuronate + Losartan-E3174/ losartan-M6 -> UDP + Losartan-M4 (glucuronide derivative)  (endoplasmic reticulum)
   Evidence: PMID 16029066, 1352222, 18378273

148. LSTNM4itr (MAR12962)
   Losartan-M4 (glucuronide derivative) [cytosol] <-> Losartan-M4 (glucuronide derivative) [endoplasmic reticulum]

149. LST4EXPitr (MAR13016)
   Losartan-E3174/ losartan-M6 [endoplasmic reticulum] <-> Losartan-E3174/ losartan-M6 [cytosol]

150. formation of losartan-N1-glucuronide in hepatocytes (MAR12758), EC 2.4.1.17
   UDP-glucuronate + Losartan -> UDP + Losartan-N1-glucuronide  (endoplasmic reticulum)
   Genes: V3C99_007068 or V3C99_007540
   Evidence: PMID 18378273

151. LSTN1GLUCitr (MAR12958)
   Losartan-N1-glucuronide [cytosol] <-> Losartan-N1-glucuronide [endoplasmic reticulum]

152. oxidation of losartan to Losartan-M1 in hepatocytes (MAR12761), EC 1.14.13.-
   H+ + NADPH + O2 + Losartan -> H2O + NADP+ + Losartan-M1  (endoplasmic reticulum)
   Genes: V3C99_008127
   Evidence: PMID 16029066, 1352222, 18378273

153. LSTNM1itr (MAR12960)
   Losartan-M1 [cytosol] <-> Losartan-M1 [endoplasmic reticulum]

154. oxidation of losartan to Losartan-M2 in hepatocytes (MAR12763), EC 1.14.13.-
   H+ + NADPH + O2 + Losartan -> H2O + NADP+ + Losartan-M2  (endoplasmic reticulum)
   Genes: V3C99_008127
   Evidence: PMID 16029066, 1352222, 18378273

155. LSTNM2itr (MAR12961)
   Losartan-M2 [cytosol] <-> Losartan-M2 [endoplasmic reticulum]

156. oxidation of losartan to Losartan-M5 in hepatocytes (MAR12767), EC 1.14.13.-
   H+ + NADPH + O2 + Losartan -> H2O + NADP+ + Losartan-M5  (endoplasmic reticulum)
   Genes: V3C99_008127
   Evidence: PMID 16029066, 1352222, 18378273

157. LSTNM5itr (MAR12963)
   Losartan-M5 [cytosol] <-> Losartan-M5 [endoplasmic reticulum]

158. glucuronidation of losartan to losartan-M7/Losartan-N2-glucuronide in hepatocytes (MAR12770), EC 2.4.1.17
   UDP-glucuronate + Losartan -> UDP + Losartan-N2-glucuronide / Losartan-M7  (endoplasmic reticulum)
   Genes: V3C99_007068 or V3C99_007069 or V3C99_007540 or V3C99_012650 or V3C99_012940 or V3C99_012941
   Evidence: PMID 16029066, 1352222, 18378273

159. LSTNM7itr (MAR12964)
   Losartan-N2-glucuronide / Losartan-M7 [endoplasmic reticulum] <-> Losartan-N2-glucuronide / Losartan-M7 [cytosol]

160. uptake of Losartan-N2-glucuronide / Losartan-M7 into hepatocytes via diffusion (MAR12769)
   Losartan-N2-glucuronide / Losartan-M7 [extracellular] <-> Losartan-N2-glucuronide / Losartan-M7 [cytosol]
   Evidence: PMID 16029066

161. efflux of Losartan-N1-glucuronide into hepatic vein (MAR12759)
   Losartan-N1-glucuronide [cytosol] <-> Losartan-N1-glucuronide [extracellular]
   Evidence: PMID 9918907, 16029066, 9518174, 1352222

162. efflux of Losartan-M1 into hepatic vein (MAR12762)
   Losartan-M1 [cytosol] <-> Losartan-M1 [extracellular]
   Evidence: PMID 9918907, 16029066, 9518174, 1352222

163. efflux of Losartan-M2 into hepatic vein (MAR12764)
   Losartan-M2 [cytosol] <-> Losartan-M2 [extracellular]
   Evidence: PMID 9918907, 16029066, 9518174, 1352222

164. efflux of Losartan-M4 (glucuronide derivative) into hepatic vein (MAR12766)
   Losartan-M4 (glucuronide derivative) [cytosol] <-> Losartan-M4 (glucuronide derivative) [extracellular]
   Evidence: PMID 9918907, 16029066, 9518174, 1352222

165. efflux of Losartan-M5 into hepatic vein (MAR12768)
   Losartan-M5 [cytosol] <-> Losartan-M5 [extracellular]
   Evidence: PMID 9918907, 16029066, 9518174, 1352222

166. oxidation of nifepine to nitropyridine metabolite in hepatocytes (MAR12801)
   NADP+ + nifedipine -> H+ + NADPH + Nitropyridine metabolite of nifedipine  (cytosol)
   Evidence: PMID 3203042, 12814972, 3609112

167. exit of nitropyridine metabolite of nifedipine into portal vein (MAR12799)
   Nitropyridine metabolite of nifedipine [cytosol] <-> Nitropyridine metabolite of nifedipine [extracellular]
   Evidence: PMID 3203042

168. NFDNPYitr (MAR12971)
   Nitropyridine metabolite of nifedipine [cytosol] <-> Nitropyridine metabolite of nifedipine [endoplasmic reticulum]

169. demethylation of nitropyridine metabolite of nifedipine in hepatocytes (MAR12796)
   SAH + Nitropyridine metabolite of nifedipine -> SAM + acid metabolite of nifedipine  (endoplasmic reticulum)
   Evidence: PMID 3203042, 12814972, 3609112

170. oxidation of acid metabolite of nifedipine in hepatocytes (MAR12794), EC 1.14.13.-, 1.14.14.1
   H+ + NADPH + O2 + acid metabolite of nifedipine -> H2O + NADP+ + hydroxy metabolite of nifedipine  (endoplasmic reticulum)
   Genes: V3C99_008127
   Evidence: PMID 3203042, 12814972, 3609112

171. NFDOHitr (MAR12972)
   hydroxy metabolite of nifedipine [endoplasmic reticulum] <-> hydroxy metabolite of nifedipine [cytosol]

172. lactonization of hydroxy metabolite of nifedipine in hepatocytes (MAR12797)
   H+ + hydroxy metabolite of nifedipine <-> H2O + lactone form of nifedipine  (cytosol)
   Evidence: PMID 3203042, 12814972, 3609112

173. exit of lactone form of nifedipine into portal vein (MAR12798)
   lactone form of nifedipine [cytosol] <-> lactone form of nifedipine [extracellular]
   Evidence: PMID 3203042

174. exit of hydroxy metabolite of nifedipine into portal vein (MAR12800)
   hydroxy metabolite of nifedipine [cytosol] <-> hydroxy metabolite of nifedipine [extracellular]
   Evidence: PMID 3203042

175. NFDACitr (MAR12999)
   acid metabolite of nifedipine [endoplasmic reticulum] <-> acid metabolite of nifedipine [cytosol]

176. exit of acid metabolite of nifedipine into portal vein (MAR12795)
   acid metabolite of nifedipine [cytosol] <-> acid metabolite of nifedipine [extracellular]
   Evidence: PMID 3203042

177. conversion of lactone to open acid form of rosuvastatin (MAR12832), EC 3.1.1.81
   2 H2O + rosuvastatin-5S-lactone -> 2 H+ + rosuvastatin  (cytosol)
   Genes: V3C99_006365 or V3C99_006366
   Evidence: PMID 14693307, 11256847, 22108655, 11950779, 15801541

178. efflux of acetaminophen-sulphate into hepatic vein (MAR12850)
   ATP [cytosol] + H2O [cytosol] + sulphate-conjugate-acetaminophen [cytosol] -> ADP [cytosol] + H+ [cytosol] + Pi [cytosol] + sulphate-conjugate-acetaminophen [extracellular]
   Genes: V3C99_017265
   Evidence: PMID 17640958

179. threo isomer formation of fluvastatin (MAR12854)
   fluvastatin -> threo-isomer of fluvastain  (cytosol)
   Evidence: PMID 8104114

180. exit of threo-isomer of fluvastain into hepatic vein for excretion in urine (MAR12855)
   threo-isomer of fluvastain [cytosol] <-> threo-isomer of fluvastain [extracellular]
   Evidence: PMID 8104114, 11368292

181. efflux of thiomethyl-sulphoxide-acetaminophen-glucuronide into hepatic vein (MAR12872)
   ATP [cytosol] + H2O [cytosol] + thiomethyl-sulphoxide-acetaminophen-glucuronide [cytosol] -> ADP [cytosol] + H+ [cytosol] + Pi [cytosol] + thiomethyl-sulphoxide-acetaminophen-glucuronide [extracellular]
   Evidence: PMID 1026559, 11215692

182. 1HIBUP_Sitr (MAR12881)
   1-hydroxy S-ibuprofen [endoplasmic reticulum] <-> 1-hydroxy S-ibuprofen [cytosol]

183. release of 1-hydroxy-ibuprofen into hepatic vein (MAR12334)
   1-hydroxy S-ibuprofen [cytosol] <-> 1-hydroxy S-ibuprofen [extracellular]
   Evidence: PMID 9515184

184. 3HPVSCOAitm (MAR12895)
   3'-S-hydroxy-pravastatin-CoA [mitochondria] <-> 3'-S-hydroxy-pravastatin-CoA [cytosol]

185. 3HPVSCOAitx (MAR12896)
   3'-S-hydroxy-pravastatin-CoA [cytosol] <-> 3'-S-hydroxy-pravastatin-CoA [peroxisome]

186. beta oxidation of 3-S-hydroxy-pravastatin-CoA to tetranor-CoA in hepatocytes, peroxisomes (MAR12372), EC 1.3.3.6, 4.2.1.17, 1.1.1.35, 2.3.1.16
   2 CoA + FAD + 2 H2O + 2 NAD+ + O2 + 3'-S-hydroxy-pravastatin-CoA -> 2 acetyl-CoA + 2 FADH2 + 2 H+ + 2 H2O2 + 2 NADH + 3'-S-hydroxy-pravastatin-tetranor-CoA  (peroxisome)
   Genes: V3C99_004769
   Evidence: PMID 1680649

187. 3ISPVSitr (MAR12900)
   3-alpha-iso-pravastatin [endoplasmic reticulum] <-> 3-alpha-iso-pravastatin [cytosol]

188. efflux of 3-alpha-iso-pravastatin into bile (MAR12383)
   ATP [cytosol] + H2O [cytosol] + 3-alpha-iso-pravastatin [cytosol] -> ADP [cytosol] + H+ [cytosol] + Pi [cytosol] + 3-alpha-iso-pravastatin [extracellular]
   Genes: V3C99_006669 or V3C99_010198
   Evidence: PMID 16714062, 17177112

189. 3-alpha-iso-pravastatin exit into portal blood (MAR12384)
   3-alpha-iso-pravastatin [cytosol] <-> 3-alpha-iso-pravastatin [extracellular]
   Evidence: PMID 11192473

190. 3OHACMPitr (MAR12902)
   3-hydroxy-acetaminophen [cytosol] <-> 3-hydroxy-acetaminophen [endoplasmic reticulum]

191. 5OHFVSGLUitr (MAR12911)
   5-hydroxy-fluvastatin-glucuronide [cytosol] <-> 5-hydroxy-fluvastatin-glucuronide [endoplasmic reticulum]

192. 6CSMVitr (MAR12914)
   6'-beta-carboxy-simvastatin-lactone form [cytosol] <-> 6'-beta-carboxy-simvastatin-lactone form [endoplasmic reticulum]

193. 6HMSMVitr (MAR12917)
   6'-beta-hydroxy-methyl-simvastatin-lactone form [cytosol] <-> 6'-beta-hydroxy-methyl-simvastatin-lactone form [endoplasmic reticulum]

194. 6OHFVSitr (MAR12921)
   6-hydroxy-fluvastatin [cytosol] <-> 6-hydroxy-fluvastatin [endoplasmic reticulum]

195. 6OHFVSGLUitr (MAR12922)
   6-hydroxy-fluvastatin-glucuronide [cytosol] <-> 6-hydroxy-fluvastatin-glucuronide [endoplasmic reticulum]

196. AM1ACCSitr (MAR12929)
   AM1Ac (cyclosporine) [cytosol] <-> AM1Ac (cyclosporine) [endoplasmic reticulum]

197. AM1CGLCitr (MAR12933)
   AM1c-glucuronide (cyclosporine) [cytosol] <-> AM1c-glucuronide (cyclosporine) [endoplasmic reticulum]

198. CARIBUP_Sitr (MAR12936)
   S-carboxy ibuprofen [cytosol] <-> S-carboxy ibuprofen [endoplasmic reticulum]

199. glucuronidation of S-carboxy ibuprofen (MAR12528), EC 2.4.1.17
   UDP-glucuronate + S-carboxy ibuprofen -> UDP + S-carboxy ibuprofen glucuronide  (endoplasmic reticulum)
   Genes: V3C99_007068 or V3C99_007540 or V3C99_012650 or V3C99_012940 or V3C99_012941
   Evidence: PMID 9515184

200. CARIBUPGLU_Sitr (MAR12937)
   S-carboxy ibuprofen glucuronide [cytosol] <-> S-carboxy ibuprofen glucuronide [endoplasmic reticulum]

201. CRVSM31itr (MAR12942)
   cerivastatin-M31 [cytosol] <-> cerivastatin-M31 [endoplasmic reticulum]

202. DEOXFVSitx (MAR12944)
   deoxy-fluvastatin-dinor [cytosol] <-> deoxy-fluvastatin-dinor [peroxisome]

203. DESFVSitr (MAR12945)
   N-desisopropyl-fluvastatin [cytosol] <-> N-desisopropyl-fluvastatin [endoplasmic reticulum]

204. EPOXTACitr (MAR12947)
   31-O-Desmethyl,19-Hydroxy,37, 39-Epoxy-tacrolimus [cytosol] <-> 31-O-Desmethyl,19-Hydroxy,37, 39-Epoxy-tacrolimus [endoplasmic reticulum]

205. FVSitx (MAR12948)
   fluvastatin [cytosol] <-> fluvastatin [peroxisome]

206. formation of deoxy-fluvastatin-dinor (MAR12562), EC 1.3.3.6, 4.2.1.17, 1.1.1.35, 2.3.1.16
   CoA + H2O + NAD+ + fluvastatin -> acetyl-CoA + H+ + H2O2 + NADH + deoxy-fluvastatin-dinor  (peroxisome)
   Genes: V3C99_004769
   Evidence: PMID 9804052, 8104114

207. FVSTETitr (MAR12950)
   des-isopropyl-dihydro-fluvastatin-tetranor [cytosol] <-> des-isopropyl-dihydro-fluvastatin-tetranor [endoplasmic reticulum]

208. glucuronidation of des-isopropyl-dihydro-fluvastatin-tetranor (MAR12721)
   UDP-glucuronate + des-isopropyl-dihydro-fluvastatin-tetranor -> H+ + UDP + des-isopropyl-dihydro-fluvastatin-tetranor-glucuronide  (endoplasmic reticulum)
   Evidence: PMID 8104114

209. FVSTETGLUitr (MAR12951)
   des-isopropyl-dihydro-fluvastatin-tetranor-glucuronide [cytosol] <-> des-isopropyl-dihydro-fluvastatin-tetranor-glucuronide [endoplasmic reticulum]

210. GTACMPitr (MAR12954)
   glucuronide-thiomethyl-acetaminophen conjugate [cytosol] <-> glucuronide-thiomethyl-acetaminophen conjugate [endoplasmic reticulum]

211. NDERSVitr (MAR12970)
   N-desmethyl-rosuvastatin [cytosol] <-> N-desmethyl-rosuvastatin [endoplasmic reticulum]

212. PTVSTM13itr (MAR12975)
   pitavastatin-M13 [endoplasmic reticulum] <-> pitavastatin-M13 [cytosol]

213. PTVSTM13te (MAR12976)
   pitavastatin-M13 [cytosol] <-> pitavastatin-M13 [extracellular]

214. TMDM1itr (MAR12987)
   Torasemide-M1 [endoplasmic reticulum] <-> Torasemide-M1 [cytosol]

215. TMDM5itr (MAR12989)
   Torasemide-M5 [cytosol] <-> Torasemide-M5 [endoplasmic reticulum]

216. TSACMGLUCitr (MAR12990)
   thiomethyl-sulphoxide-acetaminophen-glucuronide [cytosol] <-> thiomethyl-sulphoxide-acetaminophen-glucuronide [endoplasmic reticulum]

217. FVSCOAhc (MAR12994)
   ATP + CoA + fluvastatin -> AMP + PPi + fluvastatin-CoA form  (cytosol)

218. FVSCOAitx (MAR12949)
   fluvastatin-CoA form [cytosol] <-> fluvastatin-CoA form [peroxisome]

219. beta oxidation (4 cycles) & CYP oxidation of fluvastatin-CoA to des-isoproylpropionic-acid-fluvastatin-CoA in hepatocytes (MAR12808), EC 1.3.3.6, 4.2.1.17, 1.1.1.35, 2.3.1.16, 1.14.13.-
   4 CoA + 2 FAD + 2 H2O + 4 NAD+ + NADPH + fluvastatin-CoA form -> 4 acetyl-CoA + 2 FADH2 + 3 H+ + 4 NADH + NADP+ + des-isoproylpropionic-acid-fluvastatin-CoA  (peroxisome)
   Genes: V3C99_004769
   Evidence: PMID 9804052, 8104114

220. PROFVSCOAitx (MAR12973)
   des-isoproylpropionic-acid-fluvastatin-CoA [peroxisome] <-> des-isoproylpropionic-acid-fluvastatin-CoA [cytosol]

221. thioesterase/ hydrolase for release of des-isoproylpropionic-acid-fluvastatin in hepatocytes (MAR12809)
   H2O + 2 SAM + des-isoproylpropionic-acid-fluvastatin-CoA -> CoA + 2 H+ + 2 SAH + des-isoproylpropionic-acid-fluvastatin  (cytosol)
   Evidence: PMID 9804052, 8104114

222. exit of des-isoproylpropionic-acid-fluvastatin into hepatic vein (MAR12810)
   des-isoproylpropionic-acid-fluvastatin [cytosol] <-> des-isoproylpropionic-acid-fluvastatin [extracellular]
   Evidence: PMID 8104114, 11368292

223. H2O2itr (MAR13002)
   H2O2 [endoplasmic reticulum] <-> H2O2 [cytosol]

224. UDPRIBc (MAR13003)
   H2O + NAD+ + UDP-glucuronate -> CO2 + NADH + udp-ribose  (cytosol)

225. PAPSitr (MAR13005)
   PAPS [endoplasmic reticulum] <-> PAPS [cytosol]

226. conjugation of cyclosporine with sulphate for excretion in hepatocytes (MAR12552)
   PAPS + cyclosporine -> H+ + PAP + cyclosporine-sulphate  (cytosol)
   Evidence: PMID 8361996

227. efflux of cyclosporine-sulphate into bile (MAR12553)
   ATP [cytosol] + H2O [cytosol] + cyclosporine-sulphate [cytosol] -> ADP [cytosol] + H+ [cytosol] + Pi [cytosol] + cyclosporine-sulphate [extracellular]
   Evidence: PMID 8361996, 8595701, 3276417, 1788988
   Note: https://link.springer.com/chapter/10.1007/978-1-4419-0840-7_2

228. efflux of cyclosporine-sulphate into hepatic vein (MAR12554)
   cyclosporine-sulphate [cytosol] <-> cyclosporine-sulphate [extracellular]
   Evidence: PMID 8361996, 8595701, 3276417, 1788988
   Note: https://link.springer.com/chapter/10.1007/978-1-4419-0840-7_2

229. sulphation of thiomethyl-acetaminophen conjugate in hepatocytes (MAR12848)
   PAPS + thiomethyl-conjugate-acetaminophen -> H+ + PAP + sulphate-conjugate of thiomethyl-acetaminophen  (cytosol)
   Evidence: PMID 1026559

230. efflux of sulphate-thiomethyl-acetaminophen conjugate into hepatic vein (MAR12849)
   ATP [cytosol] + H2O [cytosol] + sulphate-conjugate of thiomethyl-acetaminophen [cytosol] -> ADP [cytosol] + H+ [cytosol] + Pi [cytosol] + sulphate-conjugate of thiomethyl-acetaminophen [extracellular]
   Evidence: PMID 1026559, 11215692

231. sulphation of thiomethyl-sulphoxide-conjugate of acetaminophen in hepatocytes (MAR12874)
   PAPS + thiomethyl-sulphoxide-conjugate-acetaminophen -> H+ + PAP + thiomethyl-sulphoxide-acetaminophen-sulphate  (cytosol)
   Evidence: PMID 1026559

232. efflux of thiomethyl-sulphoxide-acetaminophen-sulphate into hepatic vein (MAR12875)
   ATP [cytosol] + H2O [cytosol] + thiomethyl-sulphoxide-acetaminophen-sulphate [cytosol] -> ADP [cytosol] + H+ [cytosol] + Pi [cytosol] + thiomethyl-sulphoxide-acetaminophen-sulphate [extracellular]
   Evidence: PMID 1026559, 11215692

233. 7BHGLZitr (MAR13014)
   7-beta-OH-gliclazide [endoplasmic reticulum] <-> 7-beta-OH-gliclazide [cytosol]

234. excretion of 7-beta-OH-gliclazide into bile (MAR12451)
   ATP [cytosol] + H2O [cytosol] + 7-beta-OH-gliclazide [cytosol] -> ADP [cytosol] + H+ [cytosol] + Pi [cytosol] + 7-beta-OH-gliclazide [extracellular]
   Evidence: PMID 1794262

235. excretion of 7-beta-OH-gliclazide into hepatic vein (MAR12456)
   7-beta-OH-gliclazide [cytosol] <-> 7-beta-OH-gliclazide [extracellular]
   Evidence: PMID 8825191

236. MHGLZitr (MAR13017)
   Methyl-hydroxy-gliclazide [endoplasmic reticulum] <-> Methyl-hydroxy-gliclazide [cytosol]

237. excretion of Methyl-hydroxy-gliclazide into bile (MAR12789)
   ATP [cytosol] + H2O [cytosol] + Methyl-hydroxy-gliclazide [cytosol] -> ADP [cytosol] + H+ [cytosol] + Pi [cytosol] + Methyl-hydroxy-gliclazide [extracellular]
   Evidence: PMID 1794262

238. excretion of Methyl-hydroxy-gliclazide into hepatic vein (MAR12791)
   Methyl-hydroxy-gliclazide [cytosol] <-> Methyl-hydroxy-gliclazide [extracellular]
   Evidence: PMID 8825191

239. FVSitr (MAR13023)
   fluvastatin [cytosol] <-> fluvastatin [endoplasmic reticulum]

240. oxidation of fluvastatin to 5-hydroxy-fluvastatin in hepatocytes (MAR12414), EC 1.14.13.-, 1.14.14.1
   H+ + NADPH + O2 + fluvastatin -> H2O + NADP+ + 5-hydroxy-fluvastatin  (endoplasmic reticulum)
   Genes: V3C99_008127 or V3C99_012815 or V3C99_013232 or V3C99_013894 or V3C99_015041 or V3C99_015153
   Evidence: PMID 10064574, 11368292, 8104114, 9804052

241. glucuronidation of 5-hydroxy-fluvastatin (MAR12412)
   UDP-glucuronate + 5-hydroxy-fluvastatin -> H+ + UDP + 5-hydroxy-fluvastatin-glucuronide  (endoplasmic reticulum)
   Evidence: PMID 8104114

242. glucuronidation of 6-hydroxy-fluvastatin (MAR12444)
   UDP-glucuronate + 5-hydroxy-fluvastatin -> H+ + UDP + 6-hydroxy-fluvastatin-glucuronide  (endoplasmic reticulum)
   Evidence: PMID 8104114

243. 5OHFVSitr (MAR12910)
   5-hydroxy-fluvastatin [endoplasmic reticulum] <-> 5-hydroxy-fluvastatin [cytosol]

244. efflux of 5-hydroxy-fluvastatin into bile for excretion into faeces (MAR12415)
   ATP [cytosol] + H2O [cytosol] + 5-hydroxy-fluvastatin [cytosol] -> ADP [cytosol] + H+ [cytosol] + Pi [cytosol] + 5-hydroxy-fluvastatin [extracellular]
   Evidence: PMID 16046661, 16026004, 11368292
   Note: ISBN:9780071769396

245. glucuronidation of fluvastatin (MAR12720)
   UDP-glucuronate + fluvastatin -> H+ + UDP + fluvstatin-glucuronide  (endoplasmic reticulum)
   Evidence: PMID 15801541, 11950779, 8104114

246. spontaneous conversion of glucuronide to trans-lactone-fluvastatin in hepatocytes (MAR12857)
   fluvstatin-glucuronide -> glucuronate + trans-lactone-fluvastatin  (endoplasmic reticulum)
   Evidence: PMID 15801541, 11950779, 8104114

247. hydrolysis of lactone to fluvastatin in hepatocytes (MAR12724)
   H2O + trans-lactone-fluvastatin -> fluvastatin  (endoplasmic reticulum)
   Evidence: PMID 15801541, 11950779, 8104114

248. TLACFVSitr (MAR12984)
   trans-lactone-fluvastatin [endoplasmic reticulum] <-> trans-lactone-fluvastatin [cytosol]

249. exit of trans-lactone-fluvastatin into hepatic vein for excretion in urine (MAR12858)
   trans-lactone-fluvastatin [cytosol] <-> trans-lactone-fluvastatin [extracellular]
   Evidence: PMID 8104114, 11368292

250. oxidation of tacrolimus in hepatocytes (MAR12308), EC 1.14.13.-, 1.14.14.1
   H+ + NADPH + O2 + Tacrolimus -> H2O + NADP+ + 12-HT or M-VI, 12-hydroxy tacrolimus  (endoplasmic reticulum)
   Genes: V3C99_008127
   Evidence: PMID 16501005, 12190331, 7536652, 1382896, 17965516

251. 12HTACRitr (MAR12876)
   12-HT or M-VI, 12-hydroxy tacrolimus [endoplasmic reticulum] <-> 12-HT or M-VI, 12-hydroxy tacrolimus [cytosol]

252. efflux of 12-hydroxy tacrolimus into intestinal lumen by ABC transporter (MAR12309)
   ATP [cytosol] + H2O [cytosol] + 12-HT or M-VI, 12-hydroxy tacrolimus [cytosol] -> ADP [cytosol] + H+ [cytosol] + Pi [cytosol] + 12-HT or M-VI, 12-hydroxy tacrolimus [extracellular]
   Evidence: PMID 12190331

253. exit of 12-hydroxy tacrolimus into portal blood (MAR12310)
   12-HT or M-VI, 12-hydroxy tacrolimus [cytosol] <-> 12-HT or M-VI, 12-hydroxy tacrolimus [extracellular]
   Evidence: PMID 12676880, 8732283

254. demethylation of 13-O-desmethyl-tacrolimus to 13,31-O-Didesmethyl-tacrolimus in hepatocytes (MAR12311)
   H+ + SAH + 13-O-desmethyl tacrolimus, 13-DMT or M-I -> SAM + 13,31-O-Didesmethyl-tacrolimus  (endoplasmic reticulum)
   Evidence: PMID 12190331, 7536652, 17965516

255. 13HTACRitr (MAR12877)
   13,31-O-Didesmethyl-tacrolimus [endoplasmic reticulum] <-> 13,31-O-Didesmethyl-tacrolimus [cytosol]

256. efflux of 13,31-O-Didesmethyl-tacrolimus into bile (MAR12313)
   ATP [cytosol] + H2O [cytosol] + 13,31-O-Didesmethyl-tacrolimus [cytosol] -> ADP [cytosol] + H+ [cytosol] + Pi [cytosol] + 13,31-O-Didesmethyl-tacrolimus [extracellular]
   Evidence: PMID 10348790, 17965516, 12190331, 7534100

257. exit of 13,31-O-Didesmethyl-tacrolimus into hepatic vein (MAR12314)
   13,31-O-Didesmethyl-tacrolimus [cytosol] -> 13,31-O-Didesmethyl-tacrolimus [extracellular]
   Evidence: PMID 10348790, 17965516, 12190331, 7534100

258. demethylation of 31-O-desmethyl-tacrolimus to 13,31-O-Didesmethyl-tacrolimus in hepatocytes (MAR12312)
   H+ + SAH + 31-DMT or M-II, 31-O-desmethyl tacrolimus -> SAM + 13,31-O-Didesmethyl-tacrolimus  (endoplasmic reticulum)
   Evidence: PMID 12190331, 7536652, 17965516

259. demthylation of tacrolimus to 13-O-desmethyl tacrolimus in hepatocytes (MAR12315)
   H+ + SAH + Tacrolimus -> SAM + 13-O-desmethyl tacrolimus, 13-DMT or M-I  (endoplasmic reticulum)
   Evidence: PMID 16501005, 12190331, 7536652, 1382896

260. demthylation of 13-O-desmethyl tacrolimus to 13,15-O-didesmethyl tacrolimus in hepatocytes (MAR12322)
   H+ + SAH + 13-O-desmethyl tacrolimus, 13-DMT or M-I -> SAM + 13,15-O-didesmethyl tacrolimus  (endoplasmic reticulum)
   Evidence: PMID 16501005, 12190331, 7536652, 1382896

261. 1513TACRitr (MAR12879)
   13,15-O-didesmethyl tacrolimus [endoplasmic reticulum] <-> 13,15-O-didesmethyl tacrolimus [cytosol]

262. efflux of 13,15-O-didesmethyl tacrolimus into intestinal lumen by ABC transporter (MAR12323)
   ATP [cytosol] + H2O [cytosol] + 13,15-O-didesmethyl tacrolimus [cytosol] -> ADP [cytosol] + H+ [cytosol] + Pi [cytosol] + 13,15-O-didesmethyl tacrolimus [extracellular]
   Evidence: PMID 12190331

263. exit of 13,15-O-didesmethyl tacrolimus into portal blood (MAR12324)
   13,15-O-didesmethyl tacrolimus [cytosol] <-> 13,15-O-didesmethyl tacrolimus [extracellular]
   Evidence: PMID 12676880, 8732283

264. 13DMTitr (MAR13007)
   13-O-desmethyl tacrolimus, 13-DMT or M-I [endoplasmic reticulum] <-> 13-O-desmethyl tacrolimus, 13-DMT or M-I [cytosol]

265. efflux of 13-O-desmethyl tacrolimus into intestinal lumen by ABC transporter (MAR12316)
   ATP [cytosol] + H2O [cytosol] + 13-O-desmethyl tacrolimus, 13-DMT or M-I [cytosol] -> ADP [cytosol] + H+ [cytosol] + Pi [cytosol] + 13-O-desmethyl tacrolimus, 13-DMT or M-I [extracellular]
   Evidence: PMID 12190331

266. exit of 13-O-desmethyl tacrolimus into portal blood (MAR12317)
   13-O-desmethyl tacrolimus, 13-DMT or M-I [cytosol] <-> 13-O-desmethyl tacrolimus, 13-DMT or M-I [extracellular]
   Evidence: PMID 12676880, 8732283

267. oxidation of 4-OH-midazolam to 1,4-Dihydroxy-midazolam in hepatocytes (MAR12318), EC 1.14.13.-, 1.14.14.1
   H+ + NADPH + O2 + 4-OH-midazolam -> H2O + NADP+ + 1,4-Dihydroxy-midazolam  (endoplasmic reticulum)
   Genes: V3C99_008127
   Evidence: PMID 8689807, 3196361, 8185679, 18256203, 17635335

268. 14HMDZitr (MAR12878)
   1,4-Dihydroxy-midazolam [endoplasmic reticulum] <-> 1,4-Dihydroxy-midazolam [cytosol]

269. efflux of 1,4-Dihydroxy-midazolam into hepatic vein (MAR12320)
   1,4-Dihydroxy-midazolam [cytosol] <-> 1,4-Dihydroxy-midazolam [extracellular]
   Evidence: PMID 18256203, 7199324

270. oxidation of 1-OH-midazolam to 1,4-Dihydroxy-midazolam in hepatocytes (MAR12319), EC 1.14.13.-, 1.14.14.1
   H+ + NADPH + O2 + 1'-OH-midazolam -> H2O + NADP+ + 1,4-Dihydroxy-midazolam  (endoplasmic reticulum)
   Genes: V3C99_008127
   Evidence: PMID 8689807, 3196361, 8185679, 18256203, 17635335

271. demthylation of 15-O-desmethyl tacrolimus to 13,15-O-didesmethyl tacrolimus in hepatocytes (MAR12321)
   H+ + SAH + 15-DMT or M-III, 15-O-desmethyl tacrolimus -> SAM + 13,15-O-didesmethyl tacrolimus  (endoplasmic reticulum)
   Evidence: PMID 12190331, 7536652, 17965516

272. demethylation of 15-O-desmethyl tacrolimus to 15, 31-O-Didesmethyl-tacrolimus in hepatocytes (MAR12325)
   H+ + SAH + 15-DMT or M-III, 15-O-desmethyl tacrolimus -> SAM + 15,31-O-Didesmethyl-tacrolimus  (endoplasmic reticulum)
   Evidence: PMID 12190331, 7536652, 17965516

273. 1531TACRitr (MAR12880)
   15,31-O-Didesmethyl-tacrolimus [endoplasmic reticulum] <-> 15,31-O-Didesmethyl-tacrolimus [cytosol]

274. efflux of 15, 31-O-Didesmethyl-tacrolimus into bile (MAR12326)
   ATP [cytosol] + H2O [cytosol] + 15,31-O-Didesmethyl-tacrolimus [cytosol] -> ADP [cytosol] + H+ [cytosol] + Pi [cytosol] + 15,31-O-Didesmethyl-tacrolimus [extracellular]
   Evidence: PMID 10348790, 17965516, 12190331, 7534100

275. exit of 15, 31-O-Didesmethyl-tacrolimus into hepatic vein (MAR12327)
   15,31-O-Didesmethyl-tacrolimus [cytosol] -> 15,31-O-Didesmethyl-tacrolimus [extracellular]
   Evidence: PMID 10348790, 17965516, 12190331, 7534100

276. demethylation of 31-O-desmethyl tacrolimus to 15, 31-O-Didesmethyl-tacrolimus in hepatocytes (MAR12328)
   H+ + SAH + 31-DMT or M-II, 31-O-desmethyl tacrolimus -> SAM + 15,31-O-Didesmethyl-tacrolimus  (endoplasmic reticulum)
   Evidence: PMID 12190331, 7536652, 17965516

277. demethylation of tacrolimus to 15-O-desmethyl tacrolimus in hepatocytes (MAR12329)
   H+ + SAH + Tacrolimus -> SAM + 15-DMT or M-III, 15-O-desmethyl tacrolimus  (endoplasmic reticulum)
   Evidence: PMID 16501005, 12190331, 7536652, 1382896

278. 15DMTitr (MAR13008)
   15-DMT or M-III, 15-O-desmethyl tacrolimus [endoplasmic reticulum] <-> 15-DMT or M-III, 15-O-desmethyl tacrolimus [cytosol]

279. efflux of 15-O-desmethyl tacrolimus into intestinal lumen by ABC transporter (MAR12330)
   ATP [cytosol] + H2O [cytosol] + 15-DMT or M-III, 15-O-desmethyl tacrolimus [cytosol] -> ADP [cytosol] + H+ [cytosol] + Pi [cytosol] + 15-DMT or M-III, 15-O-desmethyl tacrolimus [extracellular]
   Evidence: PMID 12190331

280. exit of 15-O-desmethyl tacrolimus into portal blood (MAR12331)
   15-DMT or M-III, 15-O-desmethyl tacrolimus [cytosol] <-> 15-DMT or M-III, 15-O-desmethyl tacrolimus [extracellular]
   Evidence: PMID 12676880, 8732283

281. glucuronidation of 1-OH-midazolam in enterocytes (MAR12335)
   UDP-glucuronate + 1'-OH-midazolam -> H+ + UDP + 1'-OH-midazolam-glucuronide  (endoplasmic reticulum)
   Genes: V3C99_007069 or V3C99_012650 or V3C99_012940 or V3C99_012941
   Evidence: PMID 17998299

282. oxidation of midazolam to 1-OH-midazolam in hepatocytes (MAR12337), EC 1.14.13.-, 1.14.14.1
   H+ + NADPH + O2 + Midazolam -> H2O + NADP+ + 1'-OH-midazolam  (endoplasmic reticulum)
   Genes: V3C99_008127
   Evidence: PMID 8689807, 3196361, 8185679, 18256203, 17635335

283. 1OHMDZitr (MAR12997)
   1'-OH-midazolam [endoplasmic reticulum] <-> 1'-OH-midazolam [cytosol]

284. efflux of 1-OH-midazolam into portal blood (MAR12338)
   1'-OH-midazolam [cytosol] <-> 1'-OH-midazolam [extracellular]
   Evidence: PMID 17498391

285. conversion of 2-hydroxy-atorvastatin-acid to its lactone form in hepatocytes (MAR12339)
   ATP + 2-hydroxy-atorvastatin-acid / ortho-hydroxy-atorvastatin acid -> AMP + PPi + 2-hydroxy-atorvastatin-lactone / ortho-hydroxy-atorvastatin lactone  (cytosol)
   Evidence: PMID 11038166, 14531725, 11950779